Lysine metabolism in Frisingicoccus caecimuris DSM 28559
Subsystem of AGORA2 Frisingicoccus caecimuris DSM 28559, a genome-scale metabolic model of Frisingicoccus caecimuris DSM 28559, version 2.01. It holds 5 reactions and 4 genes.

- LL-2,6-Diaminoheptanedioate + 2-Oxoglutarate <=> L-glutamate + H2O + H+ + 2,3,4,5-Tetrahydrodipicolinate in the cytosol. L,L-diaminopimelate aminotransferase (EC 2.6.1.83), encoded by Frisingicoccus_caecimuris_DSM_28559__.RAST.CDS.1498. MetaNetX MNXR33992.
- LL-2,6-Diaminoheptanedioate <=> meso-2,6-Diaminoheptanedioate in the cytosol. diaminopimelate epimerase (EC 5.1.1.7), encoded by Frisingicoccus_caecimuris_DSM_28559__.RAST.CDS.2660. MetaNetX MNXR1432.
- meso-2,6-Diaminoheptanedioate + H+ => CO2 + L-lysine in the cytosol. diaminopimelate decarboxylase (EC 4.1.1.20), encoded by Frisingicoccus_caecimuris_DSM_28559__.RAST.CDS.1116. MetaNetX MNXR1430.
- H+ + L-lysine => 1,5-Diaminopentane + CO2 in the cytosol. lysine decarboxylase (EC 4.1.1.18), encoded by Frisingicoccus_caecimuris_DSM_28559__.RAST.CDS.1130. MetaNetX MNXR3346.
- L-2-Amino-6-oxopimelate => H2O + H+ + 2,3,4,5-Tetrahydrodipicolinate in the cytosol. L-2-Amino-6-oxopimelate conversion to 2,3,4,5-Tetrahydrodipicolinate (spontaneous), no gene assigned. MetaNetX MNXR15641.

Genes: Frisingicoccus_caecimuris_DSM_28559__.RAST.CDS.1498, Frisingicoccus_caecimuris_DSM_28559__.RAST.CDS.1116, Frisingicoccus_caecimuris_DSM_28559__.RAST.CDS.2660, Frisingicoccus_caecimuris_DSM_28559__.RAST.CDS.1130